EMBL GEMs Stenotrophomonas chelatiphaga DSM 21508: Aromatic Compound degradation
Organism: Stenotrophomonas chelatiphaga DSM 21508
5 reactions and 2 genes.
The model file names no subsystems; reactions are grouped by the subsystem or pathway that their identifiers have in BiGG, VMH, KEGG or MetaCyc, so a group may be only a fragment of its pathway.

1. Benzoylsuccinyl-CoA thiolase
   CoA + 4 H+ + O-Succinylbenzoyl-CoA ⇌ Succinyl-CoA + Benzoyl-CoA  (cytosol)

2. Succinyl:benzoate CoA transferase
   4 H+ + Succinyl-CoA + Benzoate ⇌ Succinate + Benzoyl-CoA  (cytosol)
   Genes: WP_057687348.1

3. Succinyl:4-hydroxybenzoate CoA transferase
   4-Hydroxybenzoate + Succinyl-CoA ⇌ Succinate + 4 hydroxybenoyl CoA  (cytosol)
   Genes: WP_057687348.1

4. Benzaldehyde dehydrogenase, EC 1.2.1.29
   H2O + NAD+ + Benzaldehyde → 2 H+ + NADH + Benzoate  (cytosol)
   Genes: WP_057507192.1

5. VNDH 2, EC 1.2.1.64
   H2O + NAD+ + 4-Hydroxybenzaldehyde → 4-Hydroxybenzoate + 2 H+ + NADH  (cytosol)
   Genes: WP_057507192.1